MapMan bin: Cell cycle organisation > cytokinesis > preprophase microtubule organization > mitosis division plane protein (TAN1)
Species: Magnolia biondii
Database: MapMan bin assignment (PLAZA 5.0)
Identifier: 13.4.1.3
Parent bin: Cell cycle organisation > cytokinesis > preprophase microtubule organization

Genes assigned to this bin (1):
- MBI19_g05601_MAGBIO
